# Pyruvate metabolism - Mannheimia granulomatis
KEGG pathway mgra00620
Organism: Mannheimia granulomatis (Prokaryotes > Bacteria > other Gammaproteobacteria > Mannheimia)
Derived from the reference map by orthology, which does not show that the pathway is active here.
Only part of this genome's gene assignments is listed here.
Class: Metabolism > Carbohydrate metabolism

Pyruvate oxidation, pyruvate => acetyl-CoA (module M00307, complete in this genome)
1. Pyruvate + Thiamin diphosphate => 2-(alpha-Hydroxyethyl)thiamine diphosphate. Pyruvate + Thiamin diphosphate <=> 2-(alpha-Hydroxyethyl)thiamine diphosphate + CO2 (R00014, EC 1.2.4.1). Catalysed by pyruvate dehydrogenase E1 component: A4G16_03900.
2. 2-(alpha-Hydroxyethyl)thiamine diphosphate + Enzyme N6-(lipoyl)lysine <=> [Dihydrolipoyllysine-residue acetyltransferase] S-acetyldihydrolipoyllysine + Thiamin diphosphate (R03270, EC 1.2.4.1). Catalysed by pyruvate dehydrogenase E1 component: A4G16_03900.
3. [Dihydrolipoyllysine-residue acetyltransferase] S-acetyldihydrolipoyllysine <=> Acetyl-CoA + Enzyme N6-(dihydrolipoyl)lysine. Acetyl-CoA + Enzyme N6-(dihydrolipoyl)lysine <=> CoA + [Dihydrolipoyllysine-residue acetyltransferase] S-acetyldihydrolipoyllysine (R02569, EC 2.3.1.12). Catalysed by pyruvate dehydrogenase E2 component (dihydrolipoyllysine-residue acetyltransferase): aceF (A4G16_03905).
Alternative to steps 1-3: Pyruvate => Acetyl-CoA. Pyruvate + CoA + NAD+ <=> Acetyl-CoA + CO2 + NADH + H+ (R00209, EC 1.2.1.104). Catalysed by pyruvate dehydrogenase E1 component: A4G16_03900; dihydrolipoyl dehydrogenase: A4G16_03910; pyruvate dehydrogenase E2 component (dihydrolipoyllysine-residue acetyltransferase): aceF.
4. Enzyme N6-(dihydrolipoyl)lysine <=> Enzyme N6-(lipoyl)lysine. Enzyme N6-(dihydrolipoyl)lysine + NAD+ <=> Enzyme N6-(lipoyl)lysine + NADH + H+ (R07618, EC 1.8.1.4). Catalysed by dihydrolipoyl dehydrogenase: A4G16_03910.

Further reactions
Acetyl-CoA <=> Acetyl phosphate. Acetyl-CoA + Orthophosphate <=> CoA + Acetyl phosphate (R00230, EC 2.3.1.8). Catalysed by phosphate acetyltransferase: A4G16_04355.
Oxaloacetate <=> (S)-Malate. (S)-Malate + NAD+ <=> Oxaloacetate + NADH + H+ (R00342, EC 1.1.1.37). Catalysed by malate dehydrogenase: A4G16_06705.
Acetyl-CoA + Formate <=> Pyruvate. Acetyl-CoA + Formate <=> CoA + Pyruvate (R00212, EC 2.3.1.54). Catalysed by formate C-acetyltransferase: A4G16_00395.
Acetyl-CoA => Acetoacetyl-CoA. 2 Acetyl-CoA <=> CoA + Acetoacetyl-CoA (R00238, EC 2.3.1.9). Catalysed by acetyl-CoA C-acetyltransferase: A4G16_02155.
Acetyl-CoA => Malonyl-CoA. ATP + Acetyl-CoA + HCO3- <=> ADP + Orthophosphate + Malonyl-CoA (R00742, EC 6.4.1.2). Catalysed by acetyl-CoA carboxylase carboxyl transferase subunit beta: A4G16_04480.
Acetyl-CoA => alpha-Isopropylmalate. alpha-Isopropylmalate + CoA <=> Acetyl-CoA + 3-Methyl-2-oxobutanoic acid + H2O (R01213, EC 2.3.3.13). Catalysed by 2-isopropylmalate synthase: A4G16_05465.
Oxaloacetate <=> Phosphoenolpyruvate. ATP + Oxaloacetate <=> ADP + Phosphoenolpyruvate + CO2 (R00341, EC 4.1.1.49). Catalysed by phosphoenolpyruvate carboxykinase (ATP): A4G16_04955.
(S)-Malate <=> Fumarate. (S)-Malate <=> Fumarate + H2O (R01082, EC 4.2.1.2). Catalysed by fumarate hydratase, class II: A4G16_09250.
Fumarate => Succinate. Quinone + Succinate <=> Hydroquinone + Fumarate (R02164, EC 1.3.5.1). Catalysed by succinate dehydrogenase flavoprotein subunit: A4G16_09310; succinate dehydrogenase iron-sulfur subunit: A4G16_09305; succinate dehydrogenase subunit C: A4G16_09300; succinate dehydrogenase subunit D: A4G16_09295.
(S)-Lactate => Pyruvate. (S)-Lactate + 2 Ferricytochrome c <=> Pyruvate + 2 Ferrocytochrome c + 2 H+ (R00196, EC 1.1.2.3). Catalysed by L-lactate dehydrogenase (cytochrome): lldD (A4G16_08070).
(R)-S-Lactoylglutathione <=> Methylglyoxal. (R)-S-Lactoylglutathione <=> Glutathione + Methylglyoxal (R02530, EC 4.4.1.5). Catalysed by lactoylglutathione lyase: A4G16_01055.

Modules complete in this genome
Phosphate acetyltransferase-acetate kinase pathway, acetyl-CoA => acetate (M00579)
Pyruvate oxidation, pyruvate => acetyl-CoA (M00307)
